Organism: Chitinophaga japonensis. Proteins placed by automatic annotation (unreviewed entries).

Sub-pathway: (S)-tetrahydrodipicolinate from L-aspartate
Step 1 of 4: aspartate kinase (EC 2.7.2.4). Genes: LX66_3266 (A0A562T6Q3), LX66_0027 (A0A562TAG7)
  L-aspartate + ATP = 4-phospho-L-aspartate + ADP [RHEA:23776]
Step 1 of 4: aspartate kinase (EC 2.7.2.4); homoserine dehydrogenase (EC 1.1.1.3). Genes: LX66_3218 (A0A562T7D5)
  L-aspartate + ATP = 4-phospho-L-aspartate + ADP [RHEA:23776]
  L-homoserine + NAD(+) = L-aspartate 4-semialdehyde + NADH + H(+) [RHEA:15757]
  L-homoserine + NADP(+) = L-aspartate 4-semialdehyde + NADPH + H(+) [RHEA:15761]
Step 2 of 4: aspartate-semialdehyde dehydrogenase (EC 1.2.1.11). Genes: asd (LX66_0889, A0A562TEV8)
  L-aspartate 4-semialdehyde + phosphate + NADP(+) = 4-phospho-L-aspartate + NADPH + H(+) [RHEA:24284]
Step 3 of 4: 4-hydroxy-tetrahydrodipicolinate synthase (EC 4.3.3.7). Genes: dapA (LX66_5588, A0A562SIB1)
  L-aspartate 4-semialdehyde + pyruvate = (2S,4S)-4-hydroxy-2,3,4,5-tetrahydrodipicolinate + H2O + H(+) [RHEA:34171]
Step 4 of 4: 4-hydroxy-tetrahydrodipicolinate reductase (EC 1.17.1.8). Genes: dapB (LX66_2626, A0A562T4S0)
  (S)-2,3,4,5-tetrahydrodipicolinate + NADP(+) + H2O = (2S,4S)-4-hydroxy-2,3,4,5-tetrahydrodipicolinate + NADPH + H(+) [RHEA:35331]
  (S)-2,3,4,5-tetrahydrodipicolinate + NAD(+) + H2O = (2S,4S)-4-hydroxy-2,3,4,5-tetrahydrodipicolinate + NADH + H(+) [RHEA:35323]

Sub-pathway: DL-2,6-diaminopimelate from LL-2,6-diaminopimelate
Step 1 of 1: diaminopimelate epimerase (EC 5.1.1.7). Genes: dapF (LX66_4136, A0A562T001)
  (2S,6S)-2,6-diaminopimelate = meso-2,6-diaminopimelate [RHEA:15393]

Sub-pathway: L-lysine from DL-2,6-diaminopimelate
Step 1 of 1: diaminopimelate decarboxylase (EC 4.1.1.20). Genes: lysA (LX66_1800, A0A562TFU5)
  meso-2,6-diaminopimelate + H(+) = L-lysine + CO2 [RHEA:15101]

Pathway: L-lysine biosynthesis via DAP pathway (amino-acid biosynthesis) in Chitinophaga japonensis.
